Ghrh
Organism: Mus musculus (translated from human by orthology)
Evidence: text mining, prediction, high-throughput screens or automatic expansion of pathway diagrams; not curated as such by hand
Identifier: P16043
Protein name: Somatoliberin

Text-mined or predicted regulation:
Ar (Androgen receptor) induces transcription of Ghrh [GEREDB; PMID 11489089]
Creb1 (Cyclic AMP-responsive element-binding protein 1) induces transcription of Ghrh [GEREDB; PMID 16141355]
Hoxb7 (Homeobox protein Hox-B7) induces transcription of Ghrh [ExTRI; PMID 11731616]
Nfatc2 (Nuclear factor of activated T-cells, cytoplasmic 2) induces transcription of Ghrh [ExTRI; PMID 15319455]
Nfatc3 induces transcription of Ghrh [ExTRI; PMID 15319455]
Transcription factors without a cited paper, each regulates transcription of Ghrh: Ctcf, Esr1, Mitf, Tfap2c [PAZAR, DoRothEA confidence D]; Epas1 [ReMap, DoRothEA confidence D]; Foxa1 [HOCOMOCO, PAZAR, DoRothEA confidence C]